A KEGG organism pathway
Organism: Corynebacterium lactis (Prokaryotes > Bacteria > Actinomycetota > Corynebacterium)
Genes are placed on KEGG's reference pathway by orthology. The organism may not use every step.

Reaction sequence 1
(1) L-Aspartate => Iminoaspartate. L-Aspartate + Oxygen <=> Iminoaspartate + Hydrogen peroxide (R00481, EC 1.4.3.16). Catalysed by L-aspartate oxidase: CLAC_07645.
(2) Iminoaspartate => Quinolinate. Quinolinate + 2 H2O + Orthophosphate <=> Iminoaspartate + Glycerone phosphate (R04292, EC 2.5.1.72). Catalysed by quinolinate synthase: CLAC_07650.
(3) Quinolinate => Nicotinate D-ribonucleotide. Nicotinate D-ribonucleotide + Diphosphate + CO2 <=> Quinolinate + 5-Phospho-alpha-D-ribose 1-diphosphate (R03348, EC 2.4.2.19). Catalysed by nicotinate-nucleotide pyrophosphorylase (carboxylating): CLAC_07640.
(4) Nicotinate D-ribonucleotide <=> Deamino-NAD+. ATP + Nicotinate D-ribonucleotide <=> Diphosphate + Deamino-NAD+ (R03005, EC 2.7.7.18). Catalysed by nicotinate-nucleotide adenylyltransferase: CLAC_03730.
(5) Deamino-NAD+ => NAD+. ATP + Deamino-NAD+ + Ammonia <=> AMP + Diphosphate + NAD+ (R00189, EC 6.3.1.5). Catalysed by NAD+ synthase: nadE (CLAC_03035).

Further reactions
* Succinate semialdehyde => Succinate. Succinate semialdehyde + NAD+ + H2O <=> Succinate + NADH + H+ (R00713, EC 1.2.1.16). Catalysed by succinate-semialdehyde dehydrogenase / glutarate-semialdehyde dehydrogenase: gabD2 (CLAC_08950), CLAC_02575.
* Succinate semialdehyde => Succinate. Succinate semialdehyde + NADP+ + H2O <=> Succinate + NADPH + H+ (R00714, EC 1.2.1.16, 1.2.1.79). Catalysed by succinate-semialdehyde dehydrogenase / glutarate-semialdehyde dehydrogenase: gabD2, CLAC_02575.
* Nicotinate D-ribonucleotide <=> Nicotinate. Nicotinate D-ribonucleotide + Diphosphate + ADP + Orthophosphate <=> Nicotinate + 5-Phospho-alpha-D-ribose 1-diphosphate + ATP + H2O + H+ (R01724, EC 6.3.4.21). Catalysed by nicotinate phosphoribosyltransferase: CLAC_03105.
* Nicotinate D-ribonucleoside <=> Nicotinate. Nicotinate D-ribonucleoside + Orthophosphate <=> Nicotinate + alpha-D-Ribose 1-phosphate + H+ (R02295, EC 2.4.2.1). Catalysed by purine-nucleoside phosphorylase: deoD (CLAC_03065).
* Nicotinamide => Nicotinate. Nicotinamide + H2O <=> Nicotinate + Ammonia (R01268, EC 3.5.1.19). Catalysed by nicotinamidase/pyrazinamidase: CLAC_08675.
* Nicotinamide D-ribonucleotide <=> NAD+. ATP + Nicotinamide D-ribonucleotide <=> Diphosphate + NAD+ (R00137, EC 2.7.7.18). Catalysed by nicotinate-nucleotide adenylyltransferase: CLAC_03730.
* NAD+ => NADP+. ATP + NAD+ <=> ADP + NADP+ (R00104, EC 2.7.1.23). Catalysed by NAD+ kinase: CLAC_06910.
* NAD+ <=> NADP+. NADPH + NAD+ + H+ <=> NADP+ + NADH + H+ (R13176, EC 7.1.1.1). Catalysed by proton-translocating NAD(P)+ transhydrogenase subunit alpha: CLAC_04015; proton-translocating NAD(P)+ transhydrogenase subunit beta: pntB (CLAC_04010).
* Nicotinamide D-ribonucleotide => Nicotinate D-ribonucleotide. Nicotinamide D-ribonucleotide + H2O <=> Nicotinate D-ribonucleotide + Ammonia (R02322, EC 3.5.1.42). Catalysed by nicotinamide-nucleotide amidase: CLAC_05445.
* Nicotinamide-beta-riboside <=> Nicotinamide. Nicotinamide-beta-riboside + Orthophosphate <=> Nicotinamide + alpha-D-Ribose 1-phosphate (R02294, EC 2.4.2.1). Catalysed by purine-nucleoside phosphorylase: deoD.

The pathway described above: Nicotinate and nicotinamide metabolism - Corynebacterium lactis
KEGG pathway clw00760
Class: Metabolism > Metabolism of cofactors and vitamins

Modules complete in this genome
* NAD biosynthesis, aspartate => quinolinate => NAD (M00115)
